L-phenylalanine biosynthesis in Burkholderia diffusa

Class: Amino-acid biosynthesis. Proteins placed by automatic annotation (unreviewed entries).

Sub-pathway: phenylpyruvate from prephenate
Step 1 of 1: prephenate dehydratase (EC 4.2.1.51); chorismate mutase (EC 5.4.99.5). Genes: BDI24065_03025 (A0A6P2L7Y2)
  prephenate + H(+) = 3-phenylpyruvate + CO2 + H2O [RHEA:21648]
  chorismate = prephenate [RHEA:13897]
